# Carbon fixation in photosynthetic organisms - Hydrogenophaga pseudoflava
KEGG pathway hpse00710
Organism: Hydrogenophaga pseudoflava (Prokaryotes > Bacteria > Betaproteobacteria > Hydrogenophaga)
Genes are placed on KEGG's reference pathway by orthology. The organism may not use every step.
Class: Metabolism > Energy metabolism

Reductive pentose phosphate cycle (Calvin cycle) (module M00165, complete in this genome):
(1) CO2 + D-Ribulose 1,5-bisphosphate => 3-Phospho-D-glycerate. D-Ribulose 1,5-bisphosphate + CO2 + H2O <=> 2 3-Phospho-D-glycerate (R00024, EC 4.1.1.39). Catalysed by ribulose-bisphosphate carboxylase large chain: cbbL (HPF_05955); ribulose-bisphosphate carboxylase small chain: cbbS1 (HPF_05960).
(2) 3-Phospho-D-glycerate => 3-Phospho-D-glyceroyl phosphate. ATP + 3-Phospho-D-glycerate <=> ADP + 3-Phospho-D-glyceroyl phosphate (R01512, EC 2.7.2.3). Catalysed by phosphoglycerate kinase: pgk1 (HPF_06220), pgk2 (HPF_22510).
(3) 3-Phospho-D-glyceroyl phosphate => D-Glyceraldehyde 3-phosphate. D-Glyceraldehyde 3-phosphate + Orthophosphate + NAD+ <=> 3-Phospho-D-glyceroyl phosphate + NADH + H+ (R01061, EC 1.2.1.12). Catalysed by glyceraldehyde 3-phosphate dehydrogenase (phosphorylating): gapA1 (HPF_06215), gapA2 (HPF_22895).
(4) D-Glyceraldehyde 3-phosphate <=> Glycerone phosphate (R01015, EC 5.3.1.1). Catalysed by triosephosphate isomerase (TIM): tpiA (HPF_07480).
(5) D-Glyceraldehyde 3-phosphate + Glycerone phosphate => D-Fructose 1,6-bisphosphate. D-Fructose 1,6-bisphosphate <=> Glycerone phosphate + D-Glyceraldehyde 3-phosphate (R01068, EC 4.1.2.13). Catalysed by fructose-bisphosphate aldolase, class II: fda1 (HPF_06225), fda2 (HPF_22300).
(6) D-Fructose 1,6-bisphosphate => D-Fructose 6-phosphate. D-Fructose 1,6-bisphosphate + H2O <=> D-Fructose 6-phosphate + Orthophosphate (R00762, EC 3.1.3.11). Catalysed by fructose-1,6-bisphosphatase I / sedoheptulose-1,7-bisphosphatase: fbp1 (HPF_06195); fructose-1,6-bisphosphatase I: fbp2 (HPF_07215).
(7) D-Fructose 6-phosphate + D-Glyceraldehyde 3-phosphate <=> D-Erythrose 4-phosphate + D-Xylulose 5-phosphate (R01067, EC 2.2.1.1). Catalysed by transketolase: tktA1 (HPF_06205), tktA2 (HPF_22900).
(8) D-Erythrose 4-phosphate + Glycerone phosphate => Sedoheptulose 1,7-bisphosphate. Sedoheptulose 1,7-bisphosphate <=> Glycerone phosphate + D-Erythrose 4-phosphate (R01829, EC 4.1.2.13). Catalysed by fructose-bisphosphate aldolase, class II: fda1, fda2.
(9) From the product of step 7: D-Erythrose 4-phosphate + D-Fructose 6-phosphate => Sedoheptulose 7-phosphate + D-Glyceraldehyde 3-phosphate. Sedoheptulose 7-phosphate + D-Glyceraldehyde 3-phosphate <=> D-Erythrose 4-phosphate + D-Fructose 6-phosphate (R08575, EC 2.2.1.2). Catalysed by transaldolase: tal (HPF_19955).
(10) From the product of step 8: Sedoheptulose 1,7-bisphosphate => Sedoheptulose 7-phosphate. Sedoheptulose 1,7-bisphosphate + H2O <=> Sedoheptulose 7-phosphate + Orthophosphate (R01845, EC 3.1.3.11, 3.1.3.37). Catalysed by fructose-1,6-bisphosphatase I / sedoheptulose-1,7-bisphosphatase: fbp1.
(11) Sedoheptulose 7-phosphate + D-Glyceraldehyde 3-phosphate <=> D-Ribose 5-phosphate + D-Xylulose 5-phosphate (R01641, EC 2.2.1.1). Catalysed by transketolase: tktA1, tktA2.
(12) D-Ribose 5-phosphate <=> D-Ribulose 5-phosphate (R01056, EC 5.3.1.6). Catalysed by ribose 5-phosphate isomerase A: rpiA (HPF_14625).
(13) From the product of step 11: D-Xylulose 5-phosphate => D-Ribulose 5-phosphate. D-Ribulose 5-phosphate <=> D-Xylulose 5-phosphate (R01529, EC 5.1.3.1). Catalysed by ribulose-phosphate 3-epimerase: rpe1 (HPF_06190), rpe2 (HPF_21630).
(14) D-Ribulose 5-phosphate => D-Ribulose 1,5-bisphosphate. ATP + D-Ribulose 5-phosphate <=> ADP + D-Ribulose 1,5-bisphosphate (R01523, EC 2.7.1.19). Catalysed by phosphoribulokinase: cfxP (HPF_06200).

CAM (Crassulacean acid metabolism), dark (module M00168, complete in this genome):
(1) Phosphoenolpyruvate + CO2 => Oxaloacetate. Orthophosphate + Oxaloacetate <=> H2O + Phosphoenolpyruvate + CO2 (R00345, EC 4.1.1.31). Catalysed by phosphoenolpyruvate carboxylase: ppc (HPF_18800).
(2) Oxaloacetate => (S)-Malate. (S)-Malate + NAD+ <=> Oxaloacetate + NADH + H+ (R00342, EC 1.1.1.37). Catalysed by malate dehydrogenase: mdh1 (HPF_06950).

Further reactions:
(S)-Malate <=> Pyruvate + CO2. (S)-Malate + NADP+ <=> Pyruvate + CO2 + NADPH + H+ (R00216, EC 1.1.1.40). Catalysed by malate dehydrogenase (oxaloacetate-decarboxylating)(NADP+): maeB1 (HPF_05295), maeB2 (HPF_23005).

Compounds on the reference map, across all species:
H2O; CO2; Pyruvate; Oxaloacetate; L-Alanine; L-Aspartate; Phosphoenolpyruvate; D-Fructose 6-phosphate; Glycerone phosphate; D-Ribose 5-phosphate; D-Glyceraldehyde 3-phosphate; (S)-Malate; 3-Phospho-D-glycerate; D-Ribulose 5-phosphate; D-Xylulose 5-phosphate; 3-Phospho-D-glyceroyl phosphate; D-Erythrose 4-phosphate; D-Fructose 1,6-bisphosphate; Sedoheptulose 1,7-bisphosphate; D-Ribulose 1,5-bisphosphate; Sedoheptulose 7-phosphate

Modules complete in this genome:
CAM (Crassulacean acid metabolism), dark (M00168)
Reductive pentose phosphate cycle (Calvin cycle) (M00165)

Related pathways:
Glycolysis / Gluconeogenesis; Phenylalanine, tyrosine and tryptophan biosynthesis; Glyoxylate and dicarboxylate metabolism; Other carbon fixation pathways
